Myo-inositol biosynthesis in Clavispora lusitaniae ATCC 42720

Class: Polyol metabolism. Proteins placed by automatic annotation (unreviewed entries).

Sub-pathway: myo-inositol from D-glucose 6-phosphate
Step 1 of 2: inositol-3-phosphate synthase (EC 5.5.1.4). Genes: CLUG_05787 (C4YCE8)
  D-glucose 6-phosphate = 1D-myo-inositol 3-phosphate [RHEA:10716]
